Aminoacyl-tRNA biosynthesis - Burkholderia ambifaria AMMD
KEGG pathway bam00970
Organism: Burkholderia ambifaria AMMD (Prokaryotes > Bacteria > Betaproteobacteria > Burkholderia)
Genes are placed on KEGG's reference pathway by orthology. The organism may not use every step.
Class: Genetic Information Processing > Translation

## Reactions
* L-Tyrosine => L-Tyrosyl-tRNA(Tyr). ATP + L-Tyrosine + tRNA(Tyr) <=> AMP + Diphosphate + L-Tyrosyl-tRNA(Tyr) (R02918, EC 6.1.1.1). Catalysed by tyrosyl-tRNA synthetase: Bamb_0577.
* L-Alanine => L-Alanyl-tRNA. ATP + L-Alanine + tRNA(Ala) <=> AMP + Diphosphate + L-Alanyl-tRNA (R03038, EC 6.1.1.7). Catalysed by alanyl-tRNA synthetase: Bamb_1286.
* L-Arginine => L-Arginyl-tRNA(Arg). ATP + L-Arginine + tRNA(Arg) <=> AMP + Diphosphate + L-Arginyl-tRNA(Arg) (R03646, EC 6.1.1.19). Catalysed by arginyl-tRNA synthetase: Bamb_2968.
* L-Asparaginyl-tRNA(Asn) => L-Aspartyl-tRNA(Asn). L-Asparaginyl-tRNA(Asn) + L-Glutamate + Orthophosphate + ADP <=> L-Aspartyl-tRNA(Asn) + L-Glutamine + ATP + H2O (R04212, EC 6.3.5.6). Catalysed by aspartyl-tRNA(Asn)/glutamyl-tRNA(Gln) amidotransferase subunit A: Bamb_0886, Bamb_3163, Bamb_4441; aspartyl-tRNA(Asn)/glutamyl-tRNA(Gln) amidotransferase subunit B: Bamb_3162; aspartyl-tRNA(Asn)/glutamyl-tRNA(Gln) amidotransferase subunit C: Bamb_3164.
* L-Cysteine => L-Cysteinyl-tRNA(Cys). ATP + L-Cysteine + tRNA(Cys) <=> AMP + Diphosphate + L-Cysteinyl-tRNA(Cys) (R03650, EC 6.1.1.16). Catalysed by cysteinyl-tRNA synthetase: Bamb_2113.
* L-Glutamine => Glutaminyl-tRNA. ATP + L-Glutamine + tRNA(Gln) <=> AMP + Diphosphate + Glutaminyl-tRNA (R03652, EC 6.1.1.18). Catalysed by glutaminyl-tRNA synthetase: Bamb_1282.
* Glutaminyl-tRNA => L-Glutamyl-tRNA(Gln). Glutaminyl-tRNA + L-Glutamate + Orthophosphate + ADP <=> L-Glutamyl-tRNA(Gln) + L-Glutamine + ATP + H2O (R03905, EC 6.3.5.7). Catalysed by aspartyl-tRNA(Asn)/glutamyl-tRNA(Gln) amidotransferase subunit A: Bamb_0886, Bamb_3163, Bamb_4441; aspartyl-tRNA(Asn)/glutamyl-tRNA(Gln) amidotransferase subunit B: Bamb_3162; aspartyl-tRNA(Asn)/glutamyl-tRNA(Gln) amidotransferase subunit C: Bamb_3164.
* Glycine => Glycyl-tRNA(Gly). ATP + Glycine + tRNA(Gly) <=> AMP + Diphosphate + Glycyl-tRNA(Gly) (R03654, EC 6.1.1.14). Catalysed by glycyl-tRNA synthetase alpha chain: Bamb_2753; glycyl-tRNA synthetase beta chain: Bamb_2754.
* L-Histidine => L-Histidyl-tRNA(His). ATP + L-Histidine + tRNA(His) <=> AMP + Diphosphate + L-Histidyl-tRNA(His) (R03655, EC 6.1.1.21). Catalysed by histidyl-tRNA synthetase: Bamb_1749.
* L-Isoleucine => L-Isoleucyl-tRNA(Ile). ATP + L-Isoleucine + tRNA(Ile) <=> AMP + Diphosphate + L-Isoleucyl-tRNA(Ile) (R03656, EC 6.1.1.5). Catalysed by isoleucyl-tRNA synthetase: Bamb_2559.
* L-Leucine => L-Leucyl-tRNA. ATP + L-Leucine + tRNA(Leu) <=> AMP + Diphosphate + L-Leucyl-tRNA (R03657, EC 6.1.1.4). Catalysed by leucyl-tRNA synthetase: Bamb_0549.
* L-Lysine => L-Lysyl-tRNA. ATP + L-Lysine + tRNA(Lys) <=> AMP + Diphosphate + L-Lysyl-tRNA (R03658, EC 6.1.1.6). Catalysed by lysyl-tRNA synthetase, class II: Bamb_2155.
* L-Methionine => L-Methionyl-tRNA. ATP + L-Methionine + tRNA(Met) <=> AMP + Diphosphate + L-Methionyl-tRNA (R03659, EC 6.1.1.10). Catalysed by methionyl-tRNA synthetase: Bamb_2484.
* L-Methionyl-tRNA + 10-Formyltetrahydrofolate <=> Tetrahydrofolate + N-Formylmethionyl-tRNA (R03940, EC 2.1.2.9). Catalysed by methionyl-tRNA formyltransferase: Bamb_1799, Bamb_3181, Bamb_5891.
* L-Phenylalanine => L-Phenylalanyl-tRNA(Phe). ATP + L-Phenylalanine + tRNA(Phe) <=> AMP + Diphosphate + L-Phenylalanyl-tRNA(Phe) (R03660, EC 6.1.1.20). Catalysed by phenylalanyl-tRNA synthetase alpha chain: Bamb_1363; phenylalanyl-tRNA synthetase beta chain: Bamb_1364.
* L-Proline => L-Prolyl-tRNA(Pro). ATP + L-Proline + tRNA(Pro) <=> AMP + Diphosphate + L-Prolyl-tRNA(Pro) (R03661, EC 6.1.1.15). Catalysed by prolyl-tRNA synthetase: Bamb_0490.
* L-Serine => L-Seryl-tRNA(Ser). ATP + L-Serine + tRNA(Ser) <=> AMP + Diphosphate + L-Seryl-tRNA(Ser) (R03662, EC 6.1.1.11). Catalysed by seryl-tRNA synthetase: Bamb_0839.
* L-Threonine => L-Threonyl-tRNA(Thr). ATP + L-Threonine + tRNA(Thr) <=> AMP + Diphosphate + L-Threonyl-tRNA(Thr) (R03663, EC 6.1.1.3). Catalysed by threonyl-tRNA synthetase: Bamb_1359, Bamb_5039.
* L-Tryptophan => L-Tryptophanyl-tRNA(Trp). ATP + L-Tryptophan + tRNA(Trp) <=> AMP + Diphosphate + L-Tryptophanyl-tRNA(Trp) (R03664, EC 6.1.1.2). Catalysed by tryptophanyl-tRNA synthetase: Bamb_2134, Bamb_5680.
* L-Valine => L-Valyl-tRNA(Val). ATP + L-Valine + tRNA(Val) <=> AMP + Diphosphate + L-Valyl-tRNA(Val) (R03665, EC 6.1.1.9). Catalysed by valyl-tRNA synthetase: Bamb_1321.
* L-Aspartate => L-Aspartyl-tRNA(Asp). tRNA(Asp) + L-Aspartate + ATP <=> L-Aspartyl-tRNA(Asp) + Diphosphate + AMP (R05577, EC 6.1.1.12). Catalysed by aspartyl-tRNA synthetase: Bamb_2776.
* L-Glutamate => L-Glutamyl-tRNA(Glu). tRNA(Glu) + L-Glutamate + ATP <=> L-Glutamyl-tRNA(Glu) + Diphosphate + AMP (R05578, EC 6.1.1.17). Catalysed by glutamyl-tRNA synthetase: Bamb_2088.
* L-Serine => L-Seryl-tRNA(Sec). ATP + L-Serine + tRNA(Sec) <=> AMP + Diphosphate + L-Seryl-tRNA(Sec) (R08218, EC 6.1.1.11). Catalysed by seryl-tRNA synthetase: Bamb_0839.
* L-Seryl-tRNA(Sec) => L-Selenocysteinyl-tRNA(Sec). L-Seryl-tRNA(Sec) + Selenophosphoric acid <=> L-Selenocysteinyl-tRNA(Sec) + Orthophosphate (R08219, EC 2.9.1.1). Catalysed by L-seryl-tRNA(Ser) seleniumtransferase: Bamb_3381.

## Other genes on the map
* Bamb_R0006: tRNA-Ala [K14218]
* Bamb_R0009: tRNA-Ala [K14218]
* Bamb_R0019: tRNA-Ala [K14218]
* Bamb_R0058: tRNA-Ala [K14218]
* Bamb_R0065: tRNA-Ala [K14218]
* Bamb_R0082: tRNA-Ala [K14218]
* Bamb_R0088: tRNA-Ala [K14218]
* Bamb_R0005: tRNA-Arg [K14219]
* Bamb_R0028: tRNA-Arg [K14219]
* Bamb_R0029: tRNA-Arg [K14219]
* Bamb_R0030: tRNA-Arg [K14219]
* Bamb_R0040: tRNA-Arg [K14219]
* Bamb_R0069: tRNA-Arg [K14219]
* Bamb_R0033: tRNA-Asn [K14220]
* Bamb_R0034: tRNA-Asn [K14220]
* Bamb_R0049: tRNA-Asp [K14221]
* Bamb_R0052: tRNA-Asp [K14221]
* Bamb_R0054: tRNA-Asp [K14221]
* Bamb_R0056: tRNA-Asp [K14221]
* Bamb_R0038: tRNA-Cys [K14222]
* Bamb_R0074: tRNA-Gln [K14223]
* Bamb_R0053: tRNA-Glu [K14224]
* Bamb_R0055: tRNA-Glu [K14224]
* Bamb_R0057: tRNA-Glu [K14224]
* Bamb_R0013: tRNA-Gly [K14225]
* Bamb_R0025: tRNA-Gly [K14225]
* Bamb_R0035: tRNA-Gly [K14225]
* Bamb_R0036: tRNA-Gly [K14225]
* Bamb_R0037: tRNA-Gly [K14225]
* Bamb_R0047: tRNA-His [K14226]
* Bamb_R0008: tRNA-Ile [K14227]
* Bamb_R0018: tRNA-Ile [K14227]
* Bamb_R0066: tRNA-Ile [K14227]
* Bamb_R0083: tRNA-Ile [K14227]
* Bamb_R0089: tRNA-Ile [K14227]
* Bamb_R0043: tRNA-Leu [K14228]
* Bamb_R0044: tRNA-Leu [K14228]
* Bamb_R0045: tRNA-Leu [K14228]
* Bamb_R0051: tRNA-Leu [K14228]
* Bamb_R0068: tRNA-Leu [K14228]
* Bamb_R0072: tRNA-Leu [K14228]
* Bamb_R0079: tRNA-Leu [K14228]
* Bamb_R0024: tRNA-Lys [K14229]
* Bamb_R0076: tRNA-Lys [K14229]
* Bamb_R0046: tRNA-Met [K14230]
* Bamb_R0060: tRNA-Met [K14230]
* Bamb_R0070: tRNA-Met [K14230]
* Bamb_R0071: tRNA-Met [K14230]
* Bamb_R0073: tRNA-Met [K14230]
* Bamb_R0077: tRNA-Met [K14230]
* Bamb_R0075: tRNA-Phe [K14231]
* Bamb_R0022: tRNA-Pro [K14232]
* Bamb_R0039: tRNA-Pro [K14232]
* Bamb_R0042: tRNA-Pro [K14232]
* Bamb_R0026: tRNA-Ser [K14233]
* Bamb_R0027: tRNA-Ser [K14233]
* Bamb_R0059: tRNA-Ser [K14233]
* Bamb_R0062: tRNA-Ser [K14233]
* Bamb_R0014: tRNA-Thr [K14234]
* Bamb_R0016: tRNA-Thr [K14234]
* Bamb_R0031: tRNA-Thr [K14234]
* Bamb_R0015: tRNA-Trp [K14235]
* Bamb_R0012: tRNA-Tyr [K14236]
* Bamb_R0004: tRNA-Val [K14237]
* Bamb_R0041: tRNA-Val [K14237]
* Bamb_R0050: tRNA-Val [K14237]
* Bamb_R0061: tRNA-Val [K14237]
* Bamb_R0078: tRNA-Sec [K14238]
